Organism: Petunia axillaris
Source: MapMan bin assignment (PLAZA 5.0)

Genes assigned to this bin (1):
- Peaxi162Scf00134g01716

MapMan bin: Protein homeostasis > protein quality control > smallHsp holdase chaperone activities > class-PX protein
Identifier: 19.1.8.10
Parent bin: Protein homeostasis > protein quality control > smallHsp holdase chaperone activities
